Organism: Panicum hallii
Source: MapMan bin assignment (PLAZA 5.0)

Component FtsH1/2/5/6/8 (3):
Pahal.4G008400 Pahal.4G050500 Pahal.4G264800

Component FtsH7/9 (1):
Pahal.1G328800

MapMan bin: Protein homeostasis > proteolysis > metallopeptidase activities > FtsH endopeptidase activities > FtsH plastidial protease complexes
Identifier: 19.4.5.8.2
Parent bin: Protein homeostasis > proteolysis > metallopeptidase activities > FtsH endopeptidase activities
Child terms with annotated genes: Protein homeostasis > proteolysis > metallopeptidase activities > FtsH endopeptidase activities > FtsH plastidial protease complexes > component FtsH1/2/5/6/8 (3); Protein homeostasis > proteolysis > metallopeptidase activities > FtsH endopeptidase activities > FtsH plastidial protease complexes > component FtsH7/9 (1)
